Pathway: Xylene degradation - Pseudomonas fragi
KEGG pathway pfz00622
Organism: Pseudomonas fragi (Prokaryotes > Bacteria > other Gammaproteobacteria > Pseudomonas)
Derived from the reference map by orthology, which does not show that the pathway is active here.
Only part of this genome's gene assignments is listed here.
Class: Metabolism > Xenobiotics biodegradation and metabolism

## Benzoate degradation, benzoate => catechol / methylbenzoate => methylcatechol (module M00551, complete in this genome)
Step 1: Benzoate => (1R,6S)-1,6-Dihydroxycyclohexa-2,4-diene-1-carboxylate. Benzoate + NADH + H+ + Oxygen <=> (1R,6S)-1,6-Dihydroxycyclohexa-2,4-diene-1-carboxylate + NAD+ (R05621, EC 1.14.12.10). Catalysed by benzoate/toluate 1,2-dioxygenase subunit alpha: AV641_09785; benzoate/toluate 1,2-dioxygenase subunit beta: AV641_09790.
Step 2: (1R,6S)-1,6-Dihydroxycyclohexa-2,4-diene-1-carboxylate => Catechol. (1R,6S)-1,6-Dihydroxycyclohexa-2,4-diene-1-carboxylate + NAD+ <=> Catechol + NADH + CO2 + H+ (R00813, EC 1.3.1.25). Catalysed by dihydroxycyclohexadiene carboxylate dehydrogenase: benD (AV641_09800).
Step 3: New starting compound: Toluate => cis-1,2-Dihydroxy-4-methylcyclohexa-3,5-diene-1-carboxylate. Toluate + Oxygen + NADH + H+ <=> cis-1,2-Dihydroxy-4-methylcyclohexa-3,5-diene-1-carboxylate + NAD+ (R05290, EC 1.14.12.-). Catalysed by benzoate/toluate 1,2-dioxygenase subunit alpha: AV641_09785; benzoate/toluate 1,2-dioxygenase subunit beta: AV641_09790.
Step 4: cis-1,2-Dihydroxy-4-methylcyclohexa-3,5-diene-1-carboxylate => 4-Methylcatechol. cis-1,2-Dihydroxy-4-methylcyclohexa-3,5-diene-1-carboxylate + NAD+ <=> 4-Methylcatechol + CO2 + NADH + H+ (R05292, EC 1.3.1.67). Catalysed by dihydroxycyclohexadiene carboxylate dehydrogenase: benD.
Step 5: New starting compound: o-Toluate => 1,2-Dihydroxy-6-methylcyclohexa-3,5-dienecarboxylate. o-Toluate + Oxygen + NADH + H+ <=> 1,2-Dihydroxy-6-methylcyclohexa-3,5-dienecarboxylate + NAD+ (R05428, EC 1.14.12.-). Catalysed by benzoate/toluate 1,2-dioxygenase subunit alpha: AV641_09785; benzoate/toluate 1,2-dioxygenase subunit beta: AV641_09790.
Step 6: 1,2-Dihydroxy-6-methylcyclohexa-3,5-dienecarboxylate => 2,3-Dihydroxytoluene. 1,2-Dihydroxy-6-methylcyclohexa-3,5-dienecarboxylate + NAD+ <=> 2,3-Dihydroxytoluene + NADH + CO2 + H+ (R05314, EC 1.3.1.68). Catalysed by dihydroxycyclohexadiene carboxylate dehydrogenase: benD.
Step 7: New starting compound: m-Methylbenzoate => 1,6-Dihydroxy-5-methylcyclohexa-2,4-dienecarboxylate. m-Methylbenzoate + NADH + Oxygen + H+ <=> 1,6-Dihydroxy-5-methylcyclohexa-2,4-dienecarboxylate + NAD+ (R05665, EC 1.14.12.-). Catalysed by benzoate/toluate 1,2-dioxygenase subunit alpha: AV641_09785; benzoate/toluate 1,2-dioxygenase subunit beta: AV641_09790.
Step 8: 1,6-Dihydroxy-5-methylcyclohexa-2,4-dienecarboxylate => 2,3-Dihydroxytoluene. 1,6-Dihydroxy-5-methylcyclohexa-2,4-dienecarboxylate + NAD+ <=> 2,3-Dihydroxytoluene + CO2 + NADH + H+ (R05309, EC 1.3.1.-). Catalysed by dihydroxycyclohexadiene carboxylate dehydrogenase: benD.

## Further reactions
  2-Hydroxy-2,4-pentadienoate => 4-Hydroxy-2-oxopentanoate. 2-Hydroxy-2,4-pentadienoate + H2O <=> 4-Hydroxy-2-oxopentanoate (R02601, EC 4.2.1.80). Catalysed by 2-oxopent-4-enoate/cis-2-oxohex-4-enoate hydratase: AV641_10535.
  4-Hydroxy-2-oxopentanoate => Pyruvate + Acetaldehyde. Acetaldehyde + Pyruvate <=> 4-Hydroxy-2-oxopentanoate (R00750, EC 4.1.3.39). Catalysed by 4-hydroxy-2-oxovalerate/4-hydroxy-2-oxohexanoate aldolase: AV641_10525.
  Acetaldehyde <=> Acetyl-CoA. Acetaldehyde + CoA + NAD+ <=> Acetyl-CoA + NADH + H+ (R00228, EC 1.2.1.10). Catalysed by acetaldehyde/propanal dehydrogenase: AV641_10530.
  2-Hydroxy-cis-hex-2,4-dienoate => 4-Hydroxy-2-oxohexanoic acid. 2-Hydroxy-cis-hex-2,4-dienoate + H2O <=> 4-Hydroxy-2-oxohexanoic acid (R05864, EC 4.2.1.132). Catalysed by 2-oxopent-4-enoate/cis-2-oxohex-4-enoate hydratase: AV641_10535.
  4-Hydroxy-2-oxohexanoic acid => Pyruvate + Propanal. Propanal + Pyruvate <=> 4-Hydroxy-2-oxohexanoic acid (R05298, EC 4.1.3.43). Catalysed by 4-hydroxy-2-oxovalerate/4-hydroxy-2-oxohexanoate aldolase: AV641_10525.
  Propanal <=> Propanoyl-CoA. Propanal + NAD+ + CoA <=> Propanoyl-CoA + NADH + H+ (R09097, EC 1.2.1.87). Catalysed by acetaldehyde/propanal dehydrogenase: AV641_10530.
  Toluate => cis-1,2-Dihydroxy-4-methylcyclohexa-3,5-diene-1-carboxylate. Toluate + Oxygen + NADPH + H+ <=> cis-1,2-Dihydroxy-4-methylcyclohexa-3,5-diene-1-carboxylate + NADP+ (R05291, EC 1.14.12.-). Catalysed by benzoate/toluate 1,2-dioxygenase subunit alpha: AV641_09785; benzoate/toluate 1,2-dioxygenase subunit beta: AV641_09790.
  cis-1,2-Dihydroxy-4-methylcyclohexa-3,5-diene-1-carboxylate => 4-Methylcatechol. cis-1,2-Dihydroxy-4-methylcyclohexa-3,5-diene-1-carboxylate + NADP+ <=> 4-Methylcatechol + CO2 + NADPH + H+ (R05293, EC 1.3.1.67). Catalysed by dihydroxycyclohexadiene carboxylate dehydrogenase: benD.

## Modules complete in this genome
  Benzoate degradation, benzoate => catechol / methylbenzoate => methylcatechol (M00551)
